Pathway: Bacterial secretion system - Turicibacter bilis
KEGG pathway tbb03070
Organism: Turicibacter bilis (Prokaryotes > Bacteria > other Bacillota > Turicibacter)
Projected from a reference pathway through KEGG orthologs, so not all of it need apply to this organism.
Class: Environmental Information Processing > Membrane transport

Gram-negative bacteria secrete a wide range of proteins whose functions include biogenesis of organelles, such as pilli and flagella, nutrient acquisition, virulence, and efflux of drugs and other toxins. Six distinct secretion systems have been shown to mediate protein export through the inner and outer membranes of Gram-negative bacteria. These pathways are highly conserved throughout the Gram-negative bacterial species. In Gram-positive bacteria, secreted proteins are commonly translocated across the single membrane by the Sec pathway or the two-arginine (Tat) pathway.

## Genes
  secE (J0J69_09525): preprotein translocase subunit SecE [K03073]
  secG (J0J69_10695): preprotein translocase subunit SecG [K03075]
  secY (J0J69_09695): preprotein translocase subunit SecY [K03076]
  yajC (J0J69_04695): preprotein translocase subunit YajC [K03210]
  yidC (J0J69_07975): membrane protein insertase YidC [K03217]
  yidC (J0J69_07970): membrane protein insertase YidC [K03217]
  secA (J0J69_07130): preprotein translocase subunit SecA [K03070; EC 7.4.2.8]
  ftsY (J0J69_03575): signal recognition particle-docking protein FtsY [K03110]
  ffh (J0J69_03565): signal recognition particle protein [K03106; EC 3.6.5.4]
